Pyridoxal 5'-phosphate salvage in Aequorivita viscosa

Class: Cofactor metabolism. Proteins placed by automatic annotation (unreviewed entries).

Sub-pathway: pyridoxal 5'-phosphate from pyridoxine 5'-phosphate
Step 1 of 1: pyridoxal 5'-phosphate synthase (EC 1.4.3.5). Genes: pdxH (SAMN04487908_11282, A0A1M6HWB7)
  pyridoxine 5'-phosphate + O2 = pyridoxal 5'-phosphate + H2O2 [RHEA:15149]
  pyridoxamine 5'-phosphate + O2 + H2O = pyridoxal 5'-phosphate + H2O2 + NH4(+) [RHEA:15817]
